Lipoprotein biosynthesis (N-acyl transfer) in Mycolicibacterium pulveris

Class: Protein modification. Proteins placed by automatic annotation (unreviewed entries).

Member: apolipoprotein N-acyltransferase (EC 2.3.1.269). Genes: lnt_1 (MPUL_45120, A0A7I7UPF7), lnt_2 (MPUL_49610, A0A7I7USF1)
  N-terminal S-1,2-diacyl-sn-glyceryl-L-cysteinyl-[lipoprotein] + a glycerophospholipid = N-acyl-S-1,2-diacyl-sn-glyceryl-L-cysteinyl-[lipoprotein] + a 2-acyl-sn-glycero-3-phospholipid + H(+) [RHEA:48228]
